One subsystem of EMBL GEMs Amphibacillus marinus CGMCC 1 10434, a genome-scale metabolic model of Amphibacillus marinus CGMCC 1 10434: 62 reactions and 29 genes.
The model file names no subsystems; reactions are grouped by the subsystem or pathway that their identifiers have in BiGG, VMH, KEGG or MetaCyc, so a group may be only a fragment of its pathway.

1. 3-oxoacyl-[acyl-carrier-protein] synthase (n-C12:0), EC 2.3.1.86
   Decanoyl-ACP (n-C10:0ACP) + H+ + Malonyl-[acyl-carrier protein] -> 3-Oxododecanoyl-[acyl-carrier protein] + Acyl carrier protein + CO2  (cytosol)
   Genes: WP_091495943.1

2. 3-oxoacyl-[acyl-carrier-protein] reductase (n-C12:0), EC 2.3.1.86
   3-Oxododecanoyl-[acyl-carrier protein] + H+ + NADPH <-> (R)-3-Hydroxydodecanoyl-[acyl-carrier protein] + NADP+  (cytosol)
   Genes: WP_091497315.1 or WP_091498628.1

3. 3-hydroxyacyl-[acyl-carrier-protein] dehydratase (n-C12:0), EC 4.2.1.59
   (R)-3-Hydroxydodecanoyl-[acyl-carrier protein] -> H2O + Trans-Dodec-2-enoyl-[acyl-carrier protein]  (cytosol)

4. Enoyl-[acyl-carrier-protein] reductase (NADH) (n-C12:0), EC 2.3.1.-
   H+ + NADH + Trans-Dodec-2-enoyl-[acyl-carrier protein] -> Dodecanoyl-ACP (n-C12:0ACP) + NAD+  (cytosol)

5. 3-oxoacyl-[acyl-carrier-protein] synthase (n-C14:0), EC 2.3.1.86
   Dodecanoyl-ACP (n-C12:0ACP) + H+ + Malonyl-[acyl-carrier protein] -> 3-Oxotetradecanoyl-[acyl-carrier protein] + Acyl carrier protein + CO2  (cytosol)
   Genes: WP_091495943.1

6. 3-oxoacyl-[acyl-carrier-protein] reductase (n-C14:0), EC 2.3.1.86
   3-Oxotetradecanoyl-[acyl-carrier protein] + H+ + NADPH <-> (R)-3-Hydroxytetradecanoyl-[acyl-carrier protein] + NADP+  (cytosol)
   Genes: WP_091497315.1 or WP_091498628.1

7. 3-hydroxyacyl-[acyl-carrier-protein] dehydratase (n-C14:0), EC 4.2.1.59
   (R)-3-Hydroxytetradecanoyl-[acyl-carrier protein] -> H2O + Trans-Tetradec-2-enoyl-[acyl-carrier protein]  (cytosol)

8. Enoyl-[acyl-carrier-protein] reductase (NADH) (n-C14:0), EC 2.3.1.-
   H+ + NADH + Trans-Tetradec-2-enoyl-[acyl-carrier protein] -> Myristoyl-ACP (n-C14:0ACP) + NAD+  (cytosol)

9. 3-oxoacyl-[acyl-carrier-protein] synthase (n-C16:0), EC 2.3.1.86
   H+ + Malonyl-[acyl-carrier protein] + Myristoyl-ACP (n-C14:0ACP) -> 3-Oxohexadecanoyl-[acyl-carrier protein] + Acyl carrier protein + CO2  (cytosol)
   Genes: WP_091495943.1

10. 3-oxoacyl-[acyl-carrier-protein] reductase (n-C16:0), EC 2.3.1.86
   3-Oxohexadecanoyl-[acyl-carrier protein] + H+ + NADPH <-> R-3-hydroxypalmitoyl-[acyl-carrier protein] + NADP+  (cytosol)
   Genes: WP_091497315.1 or WP_091498628.1

11. 3-hydroxyacyl-[acyl-carrier-protein] dehydratase (n-C16:0), EC 4.2.1.59
   R-3-hydroxypalmitoyl-[acyl-carrier protein] -> H2O + Trans-Hexadec-2-enoyl-[acyl-carrier protein]  (cytosol)

12. Enoyl-[acyl-carrier-protein] reductase (NADH) (n-C16:0), EC 1.3.1.9
   H+ + NADH + Trans-Hexadec-2-enoyl-[acyl-carrier protein] -> NAD+ + Palmitoyl-ACP (n-C16:0ACP)  (cytosol)

13. 3-oxoacyl-[acyl-carrier-protein] synthase (n-C18:0), EC 2.3.1.41
   H+ + Malonyl-[acyl-carrier protein] + Palmitoyl-ACP (n-C16:0ACP) -> 3-Oxooctadecanoyl-[acyl-carrier protein] + Acyl carrier protein + CO2  (cytosol)
   Genes: WP_091495943.1

14. 3-oxoacyl-[acyl-carrier-protein] reductase (n-C18:0), EC 1.1.1.100
   3-Oxooctadecanoyl-[acyl-carrier protein] + H+ + NADPH <-> (R)-3-Hydroxyoctadecanoyl-[acyl-carrier protein] + NADP+  (cytosol)
   Genes: WP_091497315.1 or WP_091498628.1

15. 3-hydroxyacyl-[acyl-carrier-protein] dehydratase (n-C18:0), EC 4.2.1.61
   (R)-3-Hydroxyoctadecanoyl-[acyl-carrier protein] -> H2O + Trans-octadec-2-enoyl-[acyl-carrier protein]  (cytosol)

16. Enoyl-[acyl-carrier-protein] reductase (NADH) (n-C18:0), EC 1.3.1.9
   H+ + NADH + Trans-octadec-2-enoyl-[acyl-carrier protein] -> NAD+ + Octadecanoyl-ACP (n-C18:0ACP)  (cytosol)

17. Acyl-[acyl-carrier-protein] synthetase (n-C14:0), EC 6.2.1.20
   Acyl carrier protein + ATP + Tetradecanoate (n-C14:0) -> AMP + Myristoyl-ACP (n-C14:0ACP) + Diphosphate  (cytosol)

18. Acyl-[acyl-carrier-protein] synthetase  (n-C14:1), EC 6.2.1.20
   Acyl carrier protein + ATP + Tetradecenoate (n-C14:1) -> AMP + Diphosphate + Cis-tetradec-7-enoyl-[acyl-carrier protein] (n-C14:1)  (cytosol)

19. Acyl-[acyl-carrier-protein] synthetase  (n-C16:0), EC 6.2.1.20
   Acyl carrier protein + ATP + Hexadecanoate (n-C16:0) -> AMP + Palmitoyl-ACP (n-C16:0ACP) + Diphosphate  (cytosol)

20. Acyl-[acyl-carrier-protein] synthetase  (n-C16:1)
   Acyl carrier protein + ATP + Hexadecenoate (n-C16:1) -> AMP + Cis-hexadec-9-enoyl-[acyl-carrier protein] (n-C16:1) + Diphosphate  (cytosol)

21. 3-oxoacyl-[acyl-carrier-protein] synthase (n-C18:1), EC 2.3.1.179
   H+ + Cis-hexadec-9-enoyl-[acyl-carrier protein] (n-C16:1) + Malonyl-[acyl-carrier protein] -> 3-oxo-cis-vacc-11-enoyl-[acyl-carrier protein] + Acyl carrier protein + CO2  (cytosol)
   Genes: WP_091495943.1

22. 3-oxoacyl-[acyl-carrier-protein] reductase (n-C18:1), EC 1.1.1.100
   3-oxo-cis-vacc-11-enoyl-[acyl-carrier protein] + H+ + NADPH -> (R)-3-hydroxy-cis-vacc-11-enoyl-[acyl-carrier protein] + NADP+  (cytosol)
   Genes: WP_091497315.1 or WP_091498628.1

23. 3-hydroxyacyl-[acyl-carrier-protein] dehydratase (n-C18:1), EC 4.2.1.61
   (R)-3-hydroxy-cis-vacc-11-enoyl-[acyl-carrier protein] -> H2O + Trans-3-cis-11-vacceoyl-[acyl-carrier protein]  (cytosol)

24. Enoyl-[acyl-carrier-protein] reductase (NADH) (n-C18:1), EC 1.3.1.9
   H+ + NADH + Trans-3-cis-11-vacceoyl-[acyl-carrier protein] -> NAD+ + Cis-octadec-11-enoyl-[acyl-carrier protein] (n-C18:1)  (cytosol)

25. Acyl-[acyl-carrier-protein] synthetase  (n-C18:1)
   Acyl carrier protein + ATP + Octadecenoate (n-C18:1) -> AMP + Cis-octadec-11-enoyl-[acyl-carrier protein] (n-C18:1) + Diphosphate  (cytosol)

26. Acyl-[acyl-carrier-protein] synthetase  (n-C18:0), EC 6.2.1.20
   Acyl carrier protein + ATP + Octadecanoate (n-C18:0) -> AMP + Octadecanoyl-ACP (n-C18:0ACP) + Diphosphate  (cytosol)

27. Acyl-[acyl-carrier-protein] synthetase  (n-C12:0), EC 6.2.1.
   Acyl carrier protein + ATP + Dodecanoate (n-C12:0) -> AMP + Dodecanoyl-ACP (n-C12:0ACP) + Diphosphate  (cytosol)

28. D-alanine-D-alanine ligase (reversible), EC 6.3.2.4
   2 D-Alanine + ATP <-> ADP + D-Alanyl-D-alanine + H+ + Phosphate  (cytosol)
   Genes: WP_091495210.1

29. UDP-N-acetylmuramoyl-L-alanyl-D-glutamyl-meso-2,6-diaminopimeloyl-D-alanyl-D-alanine synthetase, EC 6.3.2.10
   D-Alanyl-D-alanine + ATP + UDP-N-acetylmuramoyl-L-alanyl-D-gamma-glutamyl-meso-2,6-diaminopimelate -> ADP + H+ + Phosphate + UDP-N-acetylmuramoyl-L-alanyl-D-glutamyl-meso-2,6-diaminopimeloyl-D-alanyl-D-alanine  (cytosol)
   Genes: WP_091494504.1

30. Phospho-N-acetylmuramoyl-pentapeptide-transferase (meso-2,6-diaminopimelate), EC 2.7.8.13
   Undecaprenyl phosphate + UDP-N-acetylmuramoyl-L-alanyl-D-glutamyl-meso-2,6-diaminopimeloyl-D-alanyl-D-alanine -> Undecaprenyl-diphospho-N-acetylmuramoyl-L-alanyl-D-glutamyl-meso-2,6-diaminopimeloyl-D-alanyl-D-alanine + UMP  (cytosol)
   Genes: WP_091494494.1

31. UDP-N-acetylglucosamine-N-acetylmuramyl-(pentapeptide)pyrophosphoryl-undecaprenol N-acetylglucosamine transferase, EC 2.4.1.227
   UDP-N-acetyl-D-glucosamine + Undecaprenyl-diphospho-N-acetylmuramoyl-L-alanyl-D-glutamyl-meso-2,6-diaminopimeloyl-D-alanyl-D-alanine -> H+ + Undecaprenyl-diphospho-N-acetylmuramoyl-(N-acetylglucosamine)-L-ala-D-glu-meso-2,6-diaminopimeloyl-D-ala-D-ala + UDP  (cytosol)
   Genes: WP_091498963.1

32. PBP substrate translocator
   Undecaprenyl-diphospho-N-acetylmuramoyl-(N-acetylglucosamine)-L-ala-D-glu-meso-2,6-diaminopimeloyl-D-ala-D-ala [cytosol] <-> Undecaprenyl-diphospho-N-acetylmuramoyl-(N-acetylglucosamine)-L-ala-D-glu-meso-2,6-diaminopimeloyl-D-ala-D-ala [extracellular space]
   Genes: WP_091494485.1

33. Murein polymerizing transglycosylase 2 (three linked units)
   Two linked disacharide pentapeptide murein units (uncrosslinked, middle of chain) + Undecaprenyl-diphospho-N-acetylmuramoyl-(N-acetylglucosamine)-L-ala-D-glu-meso-2,6-diaminopimeloyl-D-ala-D-ala -> H+ + Three linked disacharide pentapeptide murein units (uncrosslinked, middle of chain) + Undecaprenyl diphosphate  (extracellular space)
   Genes: WP_091493497.1

34. Murein crosslinking transpeptidase 1A:(A2pm->D-ala) (periplasm)
   Three linked disacharide pentapeptide murein units (uncrosslinked, middle of chain) -> 2 D-Alanine + Three disacharide linked murein units (pentapeptide crosslinked tetrapeptide (A2pm->D-ala) tetrapeptide corsslinked tetrapeptide (A2pm->D-ala)) (middle of chain)  (extracellular space)
   Genes: WP_091493497.1

35. Murein D,D-carboxypeptidase (murein5px4px4p) (periplasm), EC 3.4.16.4
   H2O + Three disacharide linked murein units (pentapeptide crosslinked tetrapeptide (A2pm->D-ala) tetrapeptide corsslinked tetrapeptide (A2pm->D-ala)) (middle of chain) -> D-Alanine + Three disacharide linked murein units (tetrapeptide crosslinked tetrapeptide (A2pm->D-ala) & tetrapeptide corsslinked tetrapeptide (A2pm->D-ala)) (middle of chain)  (extracellular space)
   Genes: WP_091493315.1 or WP_091494982.1

36. Murein polymerizing transglycosylase
   2 Undecaprenyl-diphospho-N-acetylmuramoyl-(N-acetylglucosamine)-L-ala-D-glu-meso-2,6-diaminopimeloyl-D-ala-D-ala -> 2 H+ + Two linked disacharide pentapeptide murein units (uncrosslinked, middle of chain) + 2 Undecaprenyl diphosphate  (extracellular space)
   Genes: WP_091493497.1

37. Murein crosslinking transpeptidase 1A:(A2pm->D-ala) (periplasm)
   Two linked disacharide pentapeptide murein units (uncrosslinked, middle of chain) -> D-Alanine + Two disacharide linked murein units, pentapeptide crosslinked tetrapeptide (A2pm->D-ala) (middle of chain)  (extracellular space)
   Genes: WP_091493497.1

38. Murein D,D-carboxypeptidase (murein5px4p) (periplasm), EC 3.4.16.4
   H2O + Two disacharide linked murein units, pentapeptide crosslinked tetrapeptide (A2pm->D-ala) (middle of chain) -> D-Alanine + Two disacharide linked murein units, tetrapeptide corsslinked tetrapeptide (A2pm->D-ala) (middle of chain)  (extracellular space)
   Genes: WP_091493315.1 or WP_091494982.1

39. Murein crosslinking transpeptidase 1B:(A2pm->A2pm) (periplasm)
   Two linked disacharide pentapeptide murein units (uncrosslinked, middle of chain) -> D-Alanyl-D-alanine + Two disacharide linked murein units, pentapeptide corsslinked tripeptide (A2pm->A2pm) (middle of chain)  (extracellular space)
   Genes: WP_091493497.1

40. Murein D,D-carboxypeptidase (murein5p5p) (periplasm), EC 3.4.16.4
   H2O + Two linked disacharide pentapeptide murein units (uncrosslinked, middle of chain) -> D-Alanine + Two linked disacharide pentapeptide and tetrapeptide murein units (uncrosslinked, middle of chain)  (extracellular space)
   Genes: WP_091493315.1 or WP_091494982.1

41. Murein D,D-carboxypeptidase (murein5p4p) (periplasm), EC 3.4.16.4
   H2O + Two linked disacharide pentapeptide and tetrapeptide murein units (uncrosslinked, middle of chain) -> D-Alanine + Two linked disacharide tetrapeptide murein units (uncrosslinked, middle of chain)  (extracellular space)
   Genes: WP_091493315.1 or WP_091494982.1

42. Fatty-acid-CoA ligase (tetradecenoate transport via vectoral Co-A coupling)
   ATP [cytosol] + CoA [cytosol] + H+ [periplasm] + Tetradecenoate (n-C14:1) [periplasm] -> AMP [cytosol] + H+ [cytosol] + Diphosphate [cytosol] + Tetradecenoyl-CoA (n-C14:1CoA) [cytosol]

43. Fatty-acid-CoA thioesterase (tetradecenoate)
   H2O + Tetradecenoyl-CoA (n-C14:1CoA) -> CoA + H+ + Tetradecenoate (n-C14:1)  (cytosol)

44. Fatty-acid-CoA ligase (hexadecenoate transport via vectoral Co-A coupling)
   ATP [cytosol] + CoA [cytosol] + H+ [periplasm] + Hexadecenoate (n-C16:1) [periplasm] -> AMP [cytosol] + H+ [cytosol] + Hexadecenoyl-CoA (n-C16:1CoA) [cytosol] + Diphosphate [cytosol]

45. Fatty-acid-CoA thioesterase (hexadecenoate)
   H2O + Hexadecenoyl-CoA (n-C16:1CoA) -> CoA + H+ + Hexadecenoate (n-C16:1)  (cytosol)

46. Fatty-acid-CoA ligase (octadecanoate transport via vectoral Co-A coupling)
   ATP [cytosol] + CoA [cytosol] + H+ [periplasm] + Octadecanoate (n-C18:0) [periplasm] -> AMP [cytosol] + H+ [cytosol] + Diphosphate [cytosol] + Stearoyl-CoA (n-C18:0CoA) [cytosol]

47. Fatty-acid-CoA ligase (octadecenoate transport via vectoral Co-A coupling)
   ATP [cytosol] + CoA [cytosol] + H+ [periplasm] + Octadecenoate (n-C18:1) [periplasm] -> AMP [cytosol] + H+ [cytosol] + Octadecenoyl-CoA (n-C18:1CoA) [cytosol] + Diphosphate [cytosol]

48. Glucosamine-1-phosphate N-acetyltransferase, EC 2.3.1.157
   Acetyl-CoA + D-Glucosamine 1-phosphate -> N-Acetyl-D-glucosamine 1-phosphate + CoA + H+  (cytosol)
   Genes: WP_091498994.1 or WP_091500319.1

49. UDP-N-acetylglucosamine diphosphorylase, EC 2.7.7.23
   N-Acetyl-D-glucosamine 1-phosphate + H+ + UTP -> Diphosphate + UDP-N-acetyl-D-glucosamine  (cytosol)
   Genes: WP_091498994.1 or WP_091500319.1

50. UDP-N-acetylglucosamine 1-carboxyvinyltransferase, EC 2.5.1.7
   Phosphoenolpyruvate + UDP-N-acetyl-D-glucosamine -> Phosphate + UDP-N-acetyl-3-O-(1-carboxyvinyl)-D-glucosamine  (cytosol)
   Genes: WP_091496872.1 or WP_091496919.1 or WP_091497026.1

51. UDP-N-acetylenolpyruvoylglucosamine reductase, EC 1.3.1.98
   H+ + NADPH + UDP-N-acetyl-3-O-(1-carboxyvinyl)-D-glucosamine -> NADP+ + UDP-N-acetylmuramate  (cytosol)
   Genes: WP_091495193.1 or WP_091497032.1

52. UDP-N-acetylmuramoyl-L-alanine synthetase, EC 6.3.2.8
   L-Alanine + ATP + UDP-N-acetylmuramate -> ADP + H+ + Phosphate + UDP-N-acetylmuramoyl-L-alanine  (cytosol)
   Genes: WP_091499985.1

53. UDP-N-acetylmuramoyl-L-alanyl-D-glutamate synthetase, EC 6.3.2.9
   ATP + D-Glutamate + UDP-N-acetylmuramoyl-L-alanine -> ADP + H+ + Phosphate + UDP-N-acetylmuramoyl-L-alanyl-D-glutamate  (cytosol)
   Genes: WP_091494492.1

54. UDP-N-acetylmuramoyl-L-alanyl-D-glutamyl-meso-2,6-diaminopimelate synthetase, EC 6.3.2.13
   Meso-2,6-Diaminoheptanedioate + ATP + UDP-N-acetylmuramoyl-L-alanyl-D-glutamate -> ADP + H+ + Phosphate + UDP-N-acetylmuramoyl-L-alanyl-D-gamma-glutamyl-meso-2,6-diaminopimelate  (cytosol)
   Genes: WP_091494506.1

55. UTP-glucose-1-phosphate uridylyltransferase (irreversible), EC 2.7.7.9
   D-Glucose 1-phosphate + H+ + UTP -> Diphosphate + UDPglucose  (cytosol)
   Genes: WP_091497007.1

56. UDPglucose 6-dehydrogenase, EC 1.1.1.22
   H2O + 2 NAD+ + UDPglucose -> 3 H+ + 2 NADH + UDP-D-glucuronate  (cytosol)
   Genes: WP_091497037.1

57. Glutamine-fructose-6-phosphate transaminase, EC 2.6.1.16
   D-Fructose 6-phosphate + L-Glutamine -> D-Glucosamine 6-phosphate + L-Glutamate  (cytosol)
   Genes: WP_091494928.1 or WP_091500203.1

58. Phosphoglucosamine mutase, EC 5.4.2.10
   D-Glucosamine 1-phosphate <-> D-Glucosamine 6-phosphate  (cytosol)
   Genes: WP_091500169.1

59. Glutamate racemase, EC 5.1.1.3
   D-Glutamate <-> L-Glutamate  (cytosol)
   Genes: WP_091499847.1

60. Murein D,D-carboxypeptidase (murein5p3p) (periplasm), EC 3.4.16.4
   H2O + Two linked disacharide pentapeptide and tripeptide murein units (uncrosslinked, middle of chain) -> D-Alanine + Two linked disacharide tetrapeptide and tripeptide murein units (uncrosslinked, middle of chain)  (extracellular space)
   Genes: WP_091493315.1 or WP_091494982.1

61. Myo-inositol 1-phosphatase, EC 3.1.3.25
   H2O + 1D-myo-Inositol 1-phosphate -> Myo-Inositol + Phosphate  (cytosol)
   Genes: WP_091494550.1

62. Undecaprenyl-diphosphatase
   H2O + Undecaprenyl diphosphate -> H+ + Phosphate + Undecaprenyl phosphate  (cytosol)
   Genes: WP_091498357.1

Subsystem: Cell Envelope Biosynthesis